Teichoic acid biosynthesis - Chryseobacterium oryzae
KEGG pathway corz00552
Organism: Chryseobacterium oryzae (Prokaryotes > Bacteria > Bacteroidota > Chryseobacterium)
The steps and any description are KEGG's general ones. This genome's genes are matched to them by orthology.
Class: Metabolism > Glycan biosynthesis and metabolism

Teichoic acids (TAs) are a class of cell surface glycopolymers found in the cell wall of Gram-positive bacteria. They are anionic polymers consisting of glycerol phosphate (GroP) or ribitol phosphate (RboP) repeat units linked by phosphodiester bonds. There are two types of teichoic acids: wall teichoic acid (WTA), which is attached to peptidoglycan by a disaccharide linkage unit, and lipoteichoic acid (LTA), which is attached to the plasma membrane by the Glc-DAG anchor. The repat units of both WTA and LTA may further be modified by glycosyl residues and/or D-alanine esters, generating structural variations.

## Reactions
  di-trans,poly-cis-Undecaprenyl diphosphate => di-trans,poly-cis-Undecaprenyl phosphate. di-trans,poly-cis-Undecaprenyl diphosphate + H2O <=> di-trans,poly-cis-Undecaprenyl phosphate + Orthophosphate (R05627, EC 3.6.1.27). Catalysed by undecaprenyl-diphosphatase: MTP08_11400; undecaprenyl-diphosphatase: MTP08_07340.
  UDP-N-acetyl-D-glucosamine + di-trans,poly-cis-Undecaprenyl phosphate => N-Acetyl-alpha-D-glucosaminyl-diphospho-ditrans,octacis-undecaprenol. UDP-N-acetyl-D-glucosamine + di-trans,poly-cis-Undecaprenyl phosphate <=> N-Acetyl-alpha-D-glucosaminyl-diphospho-ditrans,octacis-undecaprenol + UMP (R12859, EC 2.7.8.33). Catalysed by UDP-GlcNAc:undecaprenyl-phosphate/decaprenyl-phosphate GlcNAc-1-phosphate transferase: MTP08_01665.
